Efferocytosis - Halarcobacter bivalviorum
KEGG pathway hbv04148
Organism: Halarcobacter bivalviorum (Prokaryotes > Bacteria > Campylobacterota > Halarcobacter)
Derived from the reference map by orthology, which does not show that the pathway is active here.
Class: Cellular Processes > Transport and catabolism

Genes:
* petA (ABIV_2198): ubiquinol cytochrome c oxidoreductase PetABC, [2Fe-2S] subunit [K00411; EC 7.1.1.8]
